Organism: Setaria viridis
Source: MapMan bin assignment (PLAZA 5.0)

Component ASH2 (2):
LOC117865680 LOC117833121

Component RBL (2):
- LOC117839516 (protein RBL)
- LOC117846573 (protein RBL)

Component WDR5 (2):
- LOC117835948 (COMPASS-like H3K4 histone methylase component WDR5A)
- LOC117844627 (COMPASS-like H3K4 histone methylase component WDR5B)

Auxiliary component S2Lb (1):
- LOC117849493 (protein ANTHESIS POMOTING FACTOR 1)

MapMan bin: Chromatin organisation > post-translational histone modification > histone lysine methylation > COMPASS histone trimethylation complex
Identifier: 12.3.3.1
Parent bin: Chromatin organisation > post-translational histone modification > histone lysine methylation
Child terms with annotated genes: Chromatin organisation > post-translational histone modification > histone lysine methylation > COMPASS histone trimethylation complex > component ASH2 (2); Chromatin organisation > post-translational histone modification > histone lysine methylation > COMPASS histone trimethylation complex > component RBL (2); Chromatin organisation > post-translational histone modification > histone lysine methylation > COMPASS histone trimethylation complex > component WDR5 (2); Chromatin organisation > post-translational histone modification > histone lysine methylation > COMPASS histone trimethylation complex > auxiliary component S2Lb (1)
